Pyridoxal 5'-phosphate salvage in Rhodopirellula maiorica SM1

Class: Cofactor metabolism. Proteins placed by automatic annotation (unreviewed entries).

Sub-pathway: pyridoxal 5'-phosphate from pyridoxine 5'-phosphate
Step 1 of 1: pyridoxal 5'-phosphate synthase (EC 1.4.3.5). Genes: pdxH (RMSM_05229, M5RFL8)
  pyridoxine 5'-phosphate + O2 = pyridoxal 5'-phosphate + H2O2 [RHEA:15149]
  pyridoxamine 5'-phosphate + O2 + H2O = pyridoxal 5'-phosphate + H2O2 + NH4(+) [RHEA:15817]
